One subsystem of EMBL GEMs Desulfomonile tiedjei DSM 6799, a genome-scale metabolic model of Desulfomonile tiedjei DSM 6799: 7 reactions and 9 genes.
The model file names no subsystems; reactions are grouped by the subsystem or pathway that their identifiers have in BiGG, VMH, KEGG or MetaCyc, so a group may be only a fragment of its pathway.

1. L-alanine dehydrogenase, EC 1.4.1.1
   L-Alanine + H2O + Nicotinamide adenine dinucleotide -> H+ + Nicotinamide adenine dinucleotide - reduced + Ammonium + Pyruvate  (cytosol)
   Genes: WP_014808953.1

2. Phenylacetate-CoA ligase (hydroxyphenylacetate), EC 6.2.1.-
   ATP + Coenzyme A + 4-Hydroxyphenylacetate -> AMP + Diphosphate + 4 Hydroxyphenylacetyl CoA C29H42N7O18P3S  (cytosol)
   Genes: WP_014808457.1 or WP_014809647.1 or WP_014809690.1

3. Phenylacetate-CoA ligase (indoleacetate)
   ATP + Coenzyme A + Indole 3 acetate -> AMP + Diphosphate + S-2-(indol-3-yl)acetyl-CoA  (cytosol)
   Genes: WP_014808457.1 or WP_014809647.1 or WP_014809690.1

4. Pyridoxal-5-phosphate synthase
   Glyceraldehyde 3-phosphate + L-Glutamine + Alpha-D-Ribose 5-phosphate -> L-Glutamate + H+ + 3 H2O + Phosphate + Pyridoxal 5'-phosphate  (cytosol)
   Genes: WP_014808081.1 and WP_014808082.1

5. Ornithine transacetylase, EC 2.3.1.35
   N2-Acetyl-L-ornithine + L-Glutamate <-> N-Acetyl-L-glutamate + Ornithine  (cytosol)
   Genes: WP_014808173.1 or WP_014810312.1

6. PUTA3, EC 1.2.1.88
   L-Glutamate 5-semialdehyde + H2O + Nicotinamide adenine dinucleotide -> L-Glutamate + 2 H+ + Nicotinamide adenine dinucleotide - reduced  (cytosol)
   Genes: WP_083846645.1

7. Phosphoserine:homoserine phosphotransferase
   L-Homoserine + O-Phospho-L-serine -> O-Phospho-L-homoserine + L-Serine  (cytosol)

Genes: WP_014808953.1, WP_014808173.1, WP_014810312.1, WP_014808457.1, WP_014809647.1, WP_014809690.1, WP_014808081.1, WP_014808082.1, WP_083846645.1

Subsystem: Amino Acid Metabolism